AMP biosynthesis via salvage pathway in Pseudonocardia bannensis

Class: Purine metabolism. Proteins placed by automatic annotation (unreviewed entries).

Sub-pathway: AMP from ADP
Step 1 of 1: adenylate kinase (EC 2.7.4.3). Genes: adk (HF519_12175, A0A848DIC6)
  AMP + ATP = 2 ADP [RHEA:12973]

Sub-pathway: AMP from adenine
Step 1 of 1: adenine phosphoribosyltransferase (EC 2.4.2.7). Genes: apt (HF519_05015, A0A848DEF1)
  AMP + diphosphate = 5-phospho-alpha-D-ribose 1-diphosphate + adenine [RHEA:16609]
